Organism: Homo sapiens
Evidence: text mining, prediction, high-throughput screens or automatic expansion of pathway diagrams; not curated as such by hand

Text-mined or predicted regulation:
Transcription factors without a cited paper, each regulates transcription of [this gene product]: CEBPA, E2F4, ETS1, HNF4A, STAT1, TFAP2C [PAZAR, DoRothEA confidence D]; DEAF1, NFKB2, ZHX2, ZNF83 [ReMap, DoRothEA confidence D]

Target: ZNF518A
Identifier: Q6AHZ1
Protein name: Zinc finger protein 518A